Organism: Mus musculus (translated from human by orthology)

Regulation collected from pathway and interaction resources:
1. Signalling regulators without a cited paper, each inhibits [this gene product]: Cd36, Jun [Wang]
2. Signalling regulators without a cited paper, each activates [this gene product]: Ep300, Fosl1, Junb, Jund, Sp1 [Wang]
3. Jun (Transcription factor Jun) induces transcription of [this gene product] [ExTRI, GEREDB, NTNU.Curated, RegNetwork, TFactS, TRED, TRRD, DoRothEA confidence A; PMID 15025563, 15037572, 15586248, 15790882, 16374477, 17205062, 17882273, 20006635, 21966511, 22649503, 7759510, 9424084, 9506439]
4. Fosl1 (Fos-related antigen 1) induces transcription of [this gene product] [DoRothEA-A, ExTRI, GEREDB, HTRI, HTRIdb, JASPAR, NTNU.Curated, TRRUST, DoRothEA confidence A; PMID 10816578, 11254751, 15790882, 17205062, 17882273, 7759510]
5. Sp1 induces transcription of [this gene product] [DoRothEA-A, ExTRI, GEREDB, HTRI, HTRIdb, NTNU.Curated, TFactS, TRRD, TRRUST, DoRothEA confidence A; PMID 15025563, 15191537, 16374477, 17882273, 9512462, 9895295]
6. Jund (Transcription factor JunD) induces transcription of [this gene product] [DoRothEA-A, ExTRI, GEREDB, HTRI, HTRIdb, NTNU.Curated, TRRUST, DoRothEA confidence A; PMID 10816578, 11254751, 17205062, 17882273, 7759510]
7. Junb (Transcription factor JunB) induces transcription of [this gene product] [ExTRI, GEREDB, NTNU.Curated, RegNetwork, TRED, TRRUST, DoRothEA confidence A; PMID 15790882, 17882273, 21966511, 7759510]
8. Fosl2 (Fos-related antigen 2) induces transcription of [this gene product] [DoRothEA-A, HTRI, HTRIdb, NTNU.Curated, TRRUST, DoRothEA confidence A; PMID 10816578, 11254751]
9. Yy1 (Transcriptional repressor protein YY1) represses transcription of [this gene product] [ExTRI, GEREDB, NTNU.Curated, TRRUST, DoRothEA confidence D; PMID 15586248, 8550612]
10. Cebpa (CCAAT/enhancer-binding protein alpha) induces transcription of [this gene product] [NTNU.Curated, RegNetwork, TRED, DoRothEA confidence D; PMID 12080077]
11. Cebpg (CCAAT/enhancer-binding protein gamma) induces transcription of [this gene product] [ExTRI, NTNU.Curated; PMID 10037704]
12. Fos (Protein c-Fos) induces transcription of [this gene product] [ExTRI, NTNU.Curated; PMID 20006635]
13. Foxn1 (Forkhead box protein N1) represses transcription of [this gene product] [ExTRI, NTNU.Curated; PMID 10974538]
14. Hoxa7 (Homeobox protein Hox-A7) induces transcription of [this gene product] [ExTRI, NTNU.Curated, SIGNOR, TRRUST, DoRothEA confidence D; PMID 11435435]
15. Klf4 (Krueppel-like factor 4) induces transcription of [this gene product] [ExTRI, NTNU.Curated, TRRUST, DoRothEA confidence D; PMID 23599428]
16. Med1 (Mediator of RNA polymerase II transcription subunit 1) induces transcription of [this gene product] [GOA; PMID 17082781]
17. Pax6 (Paired box protein Pax-6) represses transcription of [this gene product] [Pavlidis2021; PMID 27818314]
18. Pou3f1 (POU domain, class 3, transcription factor 1) induces transcription of [this gene product] [ExTRI, NTNU.Curated; PMID 17195013]
19. Rarg (Retinoic acid receptor gamma) induces transcription of [this gene product] [ExTRI, NTNU.Curated; PMID 9058591]
20. Sp3 (Transcription factor Sp3) induces transcription of [this gene product] [NTNU.Curated; PMID 16123409]
21. Srf (Serum response factor) induces transcription of [this gene product] [ExTRI, NTNU.Curated; PMID 20581838]
22. Stat1 inhibits (majority of sources) or activates [this gene product] [ExTRI, NTNU.Curated, TRRUST, DoRothEA confidence D; PMID 10585866]
23. Stat5a (Signal transducer and activator of transcription 5A) induces transcription of [this gene product] [ExTRI, GEREDB, NTNU.Curated; PMID 17330131]
24. Tfap2c (Transcription factor AP-2 gamma) induces transcription of [this gene product] [ExTRI, NTNU.Curated; PMID 12192491]
25. Trim28 (Transcription intermediary factor 1-beta) regulates transcription of [this gene product] [PAZAR; PMID 17542650]

Target: Ivl
Identifier: G3X9D9